Organism: Streptomyces buecherae. Proteins placed by automatic annotation (unreviewed entries).

Sub-pathway: chorismate from D-erythrose 4-phosphate and phosphoenolpyruvate
Step 1 of 7: 3-deoxy-7-phosphoheptulonate synthase (EC 2.5.1.54). Genes: HUT08_24250 (A0A7H8NCB0), HUT08_07635 (A0A7H8NIE6)
  D-erythrose 4-phosphate + phosphoenolpyruvate + H2O = 7-phospho-2-dehydro-3-deoxy-D-arabino-heptonate + phosphate [RHEA:14717]
Step 2 of 7: 3-dehydroquinate synthase (EC 4.2.3.4). Genes: aroB (HUT08_31365, A0A7H8NFP0)
  7-phospho-2-dehydro-3-deoxy-D-arabino-heptonate = 3-dehydroquinate + phosphate [RHEA:21968]
Step 3 of 7: 3-dehydroquinate dehydratase (EC 4.2.1.10). Genes: aroQ (HUT08_31370, A0A7H8NFR6)
  3-dehydroquinate = 3-dehydroshikimate + H2O [RHEA:21096]
Step 5 of 7: shikimate kinase (EC 2.7.1.71). Genes: aroK (HUT08_31360, A0A7H8NIS7)
  shikimate + ATP = 3-phosphoshikimate + ADP + H(+) [RHEA:13121]
Step 6 of 7: 3-phosphoshikimate 1-carboxyvinyltransferase (EC 2.5.1.19). Genes: aroA (HUT08_25160, A0A7H8NCU9)
  3-phosphoshikimate + phosphoenolpyruvate = 5-O-(1-carboxyvinyl)-3-phosphoshikimate + phosphate [RHEA:21256]
Step 7 of 7: chorismate synthase (EC 4.2.3.5). Genes: aroC (HUT08_31355, A0A7H8NFP4)
  5-O-(1-carboxyvinyl)-3-phosphoshikimate = chorismate + phosphate [RHEA:21020]

Pathway: chorismate biosynthesis (metabolic intermediate biosynthesis) in Streptomyces buecherae.
